Protein lipoylation via endogenous pathway in Larkinella punicea

Class: Protein modification. Proteins placed by automatic annotation (unreviewed entries).

Sub-pathway: protein N(6)-(lipoyl)lysine from octanoyl-[acyl-carrier-protein]
Step 1 of 2: lipoyl(octanoyl) transferase (EC 2.3.1.181). Genes: lipB (DUE52_24155, A0A368JH48)
  octanoyl-[ACP] + L-lysyl-[protein] = N(6)-octanoyl-L-lysyl-[protein] + holo-[ACP] + H(+) [RHEA:17665]
Step 2 of 2: lipoyl synthase (EC 2.8.1.8). Genes: lipA (DUE52_29385, A0A368JF96)
  [[Fe-S] cluster scaffold protein carrying a second [4Fe-4S](2+) cluster] + N(6)-octanoyl-L-lysyl-[protein] + 2 oxidized [2Fe-2S]-[ferredoxin] + 2 S-adenosyl-L-methionine + 4 H(+) = [[Fe-S] cluster scaffold protein] + N(6)-[(R)-dihydrolipoyl]-L-lysyl-[protein] + 4 Fe(3+) + 2 hydrogen sulfide + 2 5'-deoxyadenosine + 2 L-methionine + 2 reduced [2Fe-2S]-[ferredoxin] [RHEA:16585]
